EMBL GEMs Xylella taiwanensis PLS229: Folate Metabolism
Organism: Xylella taiwanensis PLS229
12 reactions and 12 genes.
The model file names no subsystems; reactions are grouped by the subsystem or pathway that their identifiers have in BiGG, VMH, KEGG or MetaCyc, so a group may be only a fragment of its pathway.

reaction | equation | compartment | EC | gene rule | PMID
GCALDD: Glycolaldehyde dehydrogenase | Glycolaldehyde + H2O + Nicotinamide adenine dinucleotide => Glycolate + 2 H+ + Nicotinamide adenine dinucleotide - reduced | cytosol | 1.2.1.21 | - | -
HPPK: 2-amino-4-hydroxy-6-hydroxymethyldihydropteridine diphosphokinase | ATP + 2 Amino 4 hydroxy 6 hydroxymethyl 7 8 dihydropteridine => AMP + H+ + 2 Amino 4 hydroxy 6 hydroxymethyl 7 8 dihydropteridine diphosphate | cytosol | - | WP_081755430.1 | -
FOLD3: Dihydropteroate synthase | 4-Aminobenzoate + 2 Amino 4 hydroxy 6 hydroxymethyl 7 8 dihydropteridine diphosphate => Dihydropteroate + Diphosphate | cytosol | 2.5.1.15 | folP [WP_038271841_1] | -
DHFOR2: Dihydrofolate reductase | 7,8-Dihydrofolate + Nicotinamide adenine dinucleotide phosphate <=> Nicotinamide adenine dinucleotide phosphate - reduced + Folate | cytosol | - | PLS229_RS04845 [WP_038270308_1] | -
FOLR2: Folate reductase | Nicotinamide adenine dinucleotide phosphate - reduced + Folate => 7,8-Dihydrofolate + Nicotinamide adenine dinucleotide phosphate | cytosol | 1.5.1.3 | PLS229_RS04845 [WP_038270308_1] | -
FOMETRi: Aminomethyltransferase | 5-Formyltetrahydrofolate + H+ => H2O + 5,10-Methenyltetrahydrofolate | cytosol | 2.1.2.10 | PLS229_RS05160 [WP_038269986_1] | -
MTHFC: Methenyltetrahydrofolate cyclohydrolase | H2O + 5,10-Methenyltetrahydrofolate <=> 10-Formyltetrahydrofolate + H+ | cytosol | 3.5.4.9 | WP_038271427.1 | -
FTHFD: Formyltetrahydrofolate deformylase | 10-Formyltetrahydrofolate + H2O => Formate + H+ + 5,6,7,8-Tetrahydrofolate | cytosol | 3.5.1.10 | purU [WP_038271340_1] | -
GLYCL: Glycine Cleavage System | Glycine + Nicotinamide adenine dinucleotide + 5,6,7,8-Tetrahydrofolate => CO2 + 5,10-Methylenetetrahydrofolate + Nicotinamide adenine dinucleotide - reduced + Ammonium | cytosol | 2.1.2.10 | lpdA [WP_038269840_1] and gcvH [WP_038271031_1] and gcvT [WP_038271032_1] and gcvP [WP_038271491_1] | -
MTHFD: Methylenetetrahydrofolate dehydrogenase (NADP) | 5,10-Methylenetetrahydrofolate + Nicotinamide adenine dinucleotide phosphate <=> 5,10-Methenyltetrahydrofolate + Nicotinamide adenine dinucleotide phosphate - reduced | cytosol | 1.5.1.5 | WP_038271427.1 | -
THFAT: Tetrahydrofolate aminomethyltransferase | H2O + 5,10-Methenyltetrahydrofolate => 5-Formyltetrahydrofolate + H+ | cytosol | 2.1.2.10 | glyA [WP_038270489_1] | -
MTHFR3: 5 10 methylenetetrahydrofolatereductase  NADPH | 2 H+ + 5,10-Methylenetetrahydrofolate + Nicotinamide adenine dinucleotide phosphate - reduced => 5-Methyltetrahydrofolate + Nicotinamide adenine dinucleotide phosphate | cytosol | 1.5.1.20 | metF [WP_038270904_1] | -